Phosphatidylinositol signaling pathway in Cyanoderma ruficeps

Class: Signal transduction. Proteins placed by automatic annotation (unreviewed entries).

Member. Genes: ENSCRFG00000007471.1 (A0A8C3QQ85)
  1D-myo-inositol 3,4-bisphosphate + H2O = 1D-myo-inositol 3-phosphate + phosphate [RHEA:43388]
Member. Genes: ENSCRFG00000002753.1 (A0A8C3P1N7)
  1D-myo-inositol 3,4-bisphosphate + H2O = 1D-myo-inositol 3-phosphate + phosphate [RHEA:43388]
  1D-myo-inositol 1,3,4-trisphosphate + H2O = 1D-myo-inositol 1,3-bisphosphate + phosphate [RHEA:43392]
